RNA processing > organelle machinery > pre-mRNA splicing > mitochondrial RNA splicing > splicing factor (SLO3)
Actinidia chinensis, MapMan bin assignment (PLAZA 5.0)

Identifier: 16.11.4.2.6
Parent bin: RNA processing > organelle machinery > pre-mRNA splicing > mitochondrial RNA splicing

Genes assigned to this bin (1):
- Actinidia13220
